Organism: Malus domestica
Source: MapMan bin assignment (PLAZA 5.0)

Genes assigned to this bin (2):
- MD05G1002900
- MD13G1001800

MapMan bin: Phytohormone action > signalling peptides > NCRP (non-cysteine-rich-peptide) category > PNP-peptide activity > PNP peptide receptor (PNP-R)
Identifier: 11.10.1.12.2
Parent bin: Phytohormone action > signalling peptides > NCRP (non-cysteine-rich-peptide) category > PNP-peptide activity
